FoF1-type ATP synthase in Mycobacterium ulcerans Agy99

Genome GCF_000013925.1 (Actinomycetota); 6 of 12 orthologous groups present.

- AtpA, FoF1-type ATP synthase, alpha subunit (COG0056; EC 7.1.2.2): MUL_RS20570 (WP_011741626.1, 549 aa)
- AtpG, FoF1-type ATP synthase, gamma subunit (COG0224; EC 7.1.2.2): MUL_RS20565 (WP_011741625.1, 304 aa)
- AtpH, FoF1-type ATP synthase, delta subunit (COG0712; EC 7.1.2.2): MUL_RS20575 (WP_011741627.1, 445 aa)
- AtpC, FoF1-type ATP synthase, epsilon subunit (COG0355; EC 7.1.2.2): MUL_RS20555 (WP_011741623.1, 126 aa)
- AtpB, FoF1-type ATP synthase, membrane subunit a (COG0356; EC 7.1.2.2): MUL_RS20590 (WP_011741630.1, 250 aa)
- AtpF, FoF1-type ATP synthase, membrane subunit b or b' (COG0711; EC 7.1.2.2): MUL_RS20575 (WP_011741627.1, 445 aa), MUL_RS20580 (WP_011741628.1, 170 aa)
Not found in this genome: AtpD (COG0055), AtpE (COG0636), AtpI (COG3312), AtpZ (COG5336), Atp1 (COG5756), AtpR (COG5757)
